N(7)-methylguanine-tRNA biosynthesis in Anatilimnocola aggregata

Class: tRNA modification. Proteins placed by automatic annotation (unreviewed entries).

Member: tRNA (guanine(46)-N(7))-methyltransferase (EC 2.1.1.33). Genes: trmB_1 (ETAA8_02610, A0A517Y4M2)
  guanosine(46) in tRNA + S-adenosyl-L-methionine = N(7)-methylguanosine(46) in tRNA + S-adenosyl-L-homocysteine [RHEA:42708]
